Mannan Metabolism in Streptomyces autolyticus CGMCC0516
Subsystem of EMBL GEMs Streptomyces autolyticus CGMCC0516, a genome-scale metabolic model of Streptomyces autolyticus CGMCC0516. It holds 3 reactions and 1 gene.
The model file names no subsystems; reactions are grouped by the subsystem or pathway that their identifiers have in BiGG, VMH, KEGG or MetaCyc, so a group may be only a fragment of its pathway.

1. Mannase
   H2O + Mannotetraose => D-Mannose + Mannotriose (beta-1,4)  (cytosol)
   Genes: WP_079255811.1

2. Mannase
   H2O + Mannotriose (beta-1,4) => D-Mannose + Mannobiose (beta-1,4)  (cytosol)
   Genes: WP_079255811.1

3. Mannase
   H2O + Mannobiose (beta-1,4) => 2 D-Mannose  (cytosol)
   Genes: WP_079255811.1